Path2Models BMID000000141889: Aminobenzoate degradation
Organism: Leishmania braziliensis MHOM/BR/75/M2904
1 reaction and 1 gene.
The model assigns no subsystems; reactions are grouped by the KEGG pathway of their KEGG reaction, so a group may be only a fragment of its pathway. Arrows are two-way because the pipeline did not curate directions.

- H2O + crotonoyl-CoA(4-) ⇌ (S)-3-hydroxybutanoyl-CoA(4-) in the intracellular. (S)-3-Hydroxybutanoyl-CoA hydro-lyase (EC 4.2.1.-, 4.2.1.116, 4.2.1.17, 4.2.1.55), encoded by LBRM_29_2280. KEGG R03026.